MapMan bin: Cytoskeleton organisation > nuclear dynamics > nuclear shape determination > regulatory factor (SUN3/4/5)
Species: Lupinus albus
Database: MapMan bin assignment (PLAZA 5.0)
Identifier: 20.4.3.4
Parent bin: Cytoskeleton organisation > nuclear dynamics > nuclear shape determination

Genes assigned to this bin (5):
Lalb_Chr03g0033791, Lalb_Chr15g0080081, Lalb_Chr16g0376871, Lalb_Chr16g0376881, Lalb_Chr18g0048461
